Mannan Metabolism in Paenibacillus donghaensis KCTC 13049
Subsystem of EMBL GEMs Paenibacillus donghaensis KCTC 13049, a genome-scale metabolic model of Paenibacillus donghaensis KCTC 13049. It holds 3 reactions and 1 gene.
The model file names no subsystems; reactions are grouped by the subsystem or pathway that their identifiers have in BiGG, VMH, KEGG or MetaCyc, so a group may be only a fragment of its pathway.

1. Mannase (MANA3)
   H2O + Mannotetraose → D-Mannose + Mannotriose (beta-1,4)  (cytosol)
   Genes: WP_087919866.1

2. Mannase (MANA2)
   H2O + Mannotriose (beta-1,4) → D-Mannose + Mannobiose (beta-1,4)  (cytosol)
   Genes: WP_087919866.1

3. Mannase (MANA1)
   H2O + Mannobiose (beta-1,4) → 2 D-Mannose  (cytosol)
   Genes: WP_087919866.1